Abscisic acid (ABA) mediated signaling

Organism: Corchorus capsularis
Source: Plant Reactome R-CCP-3899351; GO: abscisic acid-activated signaling pathway (GO:0009738)

Inferred computationally, by protein orthology, from the curated rice pathway; names of forms and residue numbers follow that pathway's proteins.

Part of: ABA biosynthesis and mediated signaling; Response to Drought; HSFA7/ HSFA6B-regulatory network-induced by drought and ABA.; Response to salinity

Steps (the source gives no order; links and order are inferred where one step's product is used by another):

Step 1. SnRK2 + ATP => phospho-SnRK2 + ADP
Inputs: ATP + Homologues of SnRK2-like
Outputs: ADP + Homologues of phospho-SnRK2 like
Compartment: cytosol
Catalyst: Homologues of SnRK2-like, protein kinase activity
Where:
  Homologues of SnRK2-like = any of CCACVL1_26314, CCACVL1_16921
  Homologues of phospho-SnRK2 like = any of phospho-CCACVL1_26314, phospho-CCACVL1_16921
  phospho-CCACVL1_26314: with phosphorylated residue
  phospho-CCACVL1_16921: with phosphorylated residue
Next: step 3

Step 2. CPK6-like + 6 Ca++ -> activated CPK6-like
Inputs: 4 Ca2+ + Homologues of CPK6 like
Outputs: Activated CPK6 like
Compartment: cytosol
Inhibited by: PP2C
Where:
  Homologues of CPK6 like = any of CCACVL1_30625, CCACVL1_01788, CCACVL1_01767, CCACVL1_03973
  Activated CPK6 like = complex of 4 Ca2+, Homologues of CPK6 like
  PP2C = any of Homologues of PP2C-30, Homologues of PP2C-like
  Homologues of PP2C-30 = any of CCACVL1_25098, CCACVL1_23091
  Homologues of PP2C-like = any of CCACVL1_20674, CCACVL1_20880, CCACVL1_18702
Next: step 3

Step 3. SLAC1-like + ATP => phospho-SLAC1-like + ATP
Inputs: ATP [cytosol] + CCACVL1_04596 [plasma membrane]
Outputs: ADP [cytosol] + phospho-CCACVL1_04596 [plasma membrane]
Catalyst: Homologues of phospho-SnRK2 like [cytosol], protein kinase activity
Activators (+): Activated CPK6 like [cytosol]
Where:
  phospho-CCACVL1_04596: with phosphorylated residue

Step 4. PP2C and SAPK8 form an PP2C:SAPK8 complex
Inputs: PP2C + Homologues of SnRK2-like
Outputs: PP2C:SnRK2 heterodimer
Compartment: cytosol
Where:
  PP2C:SnRK2 heterodimer = complex of PP2C, Homologues of SnRK2-like

Step 5. KAT1-like + ATP -> phospho-KAT1-like + ADP
Inputs: CCACVL1_19022 [plasma membrane] + ATP [cytosol]
Outputs: ADP [cytosol] + phospho-CCACVL1_19022 [plasma membrane]
Where:
  phospho-CCACVL1_19022: with phosphorylated residue

Members (13): CCACVL1_01767, CCACVL1_01788, CCACVL1_03973, CCACVL1_04596, CCACVL1_16921, CCACVL1_18702, CCACVL1_19022, CCACVL1_20674, CCACVL1_20880, CCACVL1_23091, CCACVL1_25098, CCACVL1_26314, CCACVL1_30625